Entner-Doudoroff pathway II (non-phosphorylative) in Halopteris paniculata
Subsystem of phaeogem Halopteris paniculata, a genome-scale metabolic model of Halopteris paniculata. It holds 3 reactions and 11 genes.

1. 2-Phospho-D-glycerate hydro-lyase
   2-phospho-D-glycerate ⇌ phosphoenolpyruvate + H2O  (cytosol)
   Genes: (H_paniculata_contig1253_1591_1) or (H_paniculata_contig3382_9039_1) or (H_paniculata_contig1426_2583_1)

2. ATP:pyruvate O2-phosphotransferase
   H+ + phosphoenolpyruvate + ADP → pyruvate + ATP  (cytosol)
   Genes: (H_paniculata_contig6031_13709_1) or (H_paniculata_contig1985_5067_1) or (H_paniculata_contig8601_16564_1) or (H_paniculata_contig1432_2611_1) or (H_paniculata_contig1432_2610_1)

3. D-Glucono-1,5-lactone lactonohydrolase
   D-glucono-1,5-lactone + H2O → H+ + D-gluconate  (cytosol)
   Genes: (H_paniculata_contig34314_9163_1) or (H_paniculata_contig11475_958_1) or (H_paniculata_contig834_16355_1)

Genes: H_paniculata_contig1253_1591_1, H_paniculata_contig3382_9039_1, H_paniculata_contig1426_2583_1, H_paniculata_contig34314_9163_1, H_paniculata_contig11475_958_1, H_paniculata_contig834_16355_1, H_paniculata_contig6031_13709_1, H_paniculata_contig1985_5067_1, H_paniculata_contig8601_16564_1, H_paniculata_contig1432_2611_1, H_paniculata_contig1432_2610_1